Pathway: Tyrosine metabolism - Sandaracinus amylolyticus
KEGG pathway samy00350
Organism: Sandaracinus amylolyticus (Prokaryotes > Bacteria > Myxococcota > Sandaracinus)
The steps and any description are KEGG's general ones. This genome's genes are matched to them by orthology.
Class: Metabolism > Amino acid metabolism

[Tyrosine degradation, tyrosine => homogentisate (module M00044, partly present)]
1) L-Tyrosine <=> 3-(4-Hydroxyphenyl)pyruvate. L-Tyrosine + 2-Oxoglutarate <=> 3-(4-Hydroxyphenyl)pyruvate + L-Glutamate (R00734, EC 2.6.1.1, 2.6.1.9). Catalysed by aspartate aminotransferase: DB32_002077, DB32_002968, DB32_005118, DB32_007837, DB32_008655; histidinol-phosphate aminotransferase: DB32_005608.
2) 3-(4-Hydroxyphenyl)pyruvate => Homogentisate. 3-(4-Hydroxyphenyl)pyruvate + Oxygen <=> Homogentisate + CO2 (R02521, EC 1.13.11.27). Catalysed by 4-hydroxyphenylpyruvate dioxygenase: DB32_001220, DB32_005165.
3) Homogentisate => 4-Maleylacetoacetate. Homogentisate + Oxygen <=> 4-Maleylacetoacetate (R02519, EC 1.13.11.5). Catalysed by homogentisate 1,2-dioxygenase: DB32_005166.
4) 4-Maleylacetoacetate => 4-Fumarylacetoacetate. Reaction R03181. No gene is listed for this step.
5) 4-Fumarylacetoacetate => Acetoacetate + Fumarate. Acetoacetate + Fumarate <=> 4-Fumarylacetoacetate + H2O (R01364, EC 3.7.1.2). Catalysed by fumarylacetoacetate (FAA) hydrolase: DB32_005163.

[Further reactions]
* L-Tyrosine => 3,4-Dihydroxy-L-phenylalanine. L-Tyrosine + Oxygen <=> 3,4-Dihydroxy-L-phenylalanine + H2O (R00731, EC 1.14.18.1). Catalysed by tyrosinase: DB32_001184.
* 5,6-Dihydroxyindole => Indole-5,6-quinone. 2 5,6-Dihydroxyindole + Oxygen <=> 2 Indole-5,6-quinone + 2 H2O (R04884, EC 1.14.18.1). Catalysed by tyrosinase: DB32_001184.
* Tyramine => 4-Hydroxyphenylacetaldehyde. Tyramine + H2O + Oxygen <=> 4-Hydroxyphenylacetaldehyde + Ammonia + Hydrogen peroxide (R02382, EC 1.4.3.4). Catalysed by monoamine oxidase: DB32_001500, DB32_002927.
* L-Tyrosine => Dopaquinone. 3,4-Dihydroxy-L-phenylalanine + L-Tyrosine + Oxygen <=> Dopaquinone + 3,4-Dihydroxy-L-phenylalanine + H2O (R02078, EC 1.14.18.1). Catalysed by tyrosinase: DB32_001184.
* Dopamine => 3,4-Dihydroxyphenylacetaldehyde. Dopamine + H2O + Oxygen <=> 3,4-Dihydroxyphenylacetaldehyde + Ammonia + Hydrogen peroxide (R04300, EC 1.4.3.4). Catalysed by monoamine oxidase: DB32_001500, DB32_002927.
* 3-Methoxytyramine => 3-Methoxy-4-hydroxyphenylacetaldehyde. 3-Methoxytyramine + H2O + Oxygen <=> 3-Methoxy-4-hydroxyphenylacetaldehyde + Hydrogen peroxide + Ammonia (R04890, EC 1.4.3.4). Catalysed by monoamine oxidase: DB32_001500, DB32_002927.
* L-Noradrenaline => 3,4-Dihydroxymandelaldehyde. L-Noradrenaline + H2O + Oxygen <=> 3,4-Dihydroxymandelaldehyde + Ammonia + Hydrogen peroxide (R02532, EC 1.4.3.4). Catalysed by monoamine oxidase: DB32_001500, DB32_002927.
* L-Normetanephrine => 3-Methoxy-4-hydroxyphenylglycolaldehyde. L-Normetanephrine + H2O + Oxygen <=> 3-Methoxy-4-hydroxyphenylglycolaldehyde + Ammonia + Hydrogen peroxide (R04893, EC 1.4.3.4). Catalysed by monoamine oxidase: DB32_001500, DB32_002927.
* L-Adrenaline => 3,4-Dihydroxymandelaldehyde. L-Adrenaline + H2O + Oxygen <=> 3,4-Dihydroxymandelaldehyde + Methylamine + Hydrogen peroxide (R02919, EC 1.4.3.4). Catalysed by monoamine oxidase: DB32_001500, DB32_002927.
* L-Metanephrine => 3-Methoxy-4-hydroxyphenylglycolaldehyde. L-Metanephrine + H2O + Oxygen <=> 3-Methoxy-4-hydroxyphenylglycolaldehyde + Hydrogen peroxide + Methylamine (R04894, EC 1.4.3.4). Catalysed by monoamine oxidase: DB32_001500, DB32_002927.
* 3,4-Dihydroxyphenylethyleneglycol <=> 3,4-Dihydroxymandelaldehyde. 3,4-Dihydroxyphenylethyleneglycol + NAD+ <=> 3,4-Dihydroxymandelaldehyde + NADH + H+ (R04880, EC 1.1.1.1). Catalysed by S-(hydroxymethyl)glutathione dehydrogenase / alcohol dehydrogenase: DB32_000216; alcohol dehydrogenase, propanol-preferring: DB32_003550.
